Organism: Manihot esculenta
Source: MapMan bin assignment (MapMan store resource 540)

Hydrolase (1):
- LOC110623157 (amidase 1)

MapMan bin: Phytohormone action > auxin > biosynthesis > indole-3-acetamide (IAM) pathway
Identifier: 11.2.1.2
Parent bin: Phytohormone action > auxin > biosynthesis
Child terms with annotated genes: Phytohormone action > auxin > biosynthesis > indole-3-acetamide (IAM) pathway > indole-3-acetamide hydrolase (1)
